Protein biosynthesis > translation initiation > Pre-Initiation Complex (PIC) module > eIF2 Met-tRNA binding factor activity > eIF2-GDP recycling complex (eIF2B) > component eIF2B-alpha
Punica granatum, MapMan bin assignment (PLAZA 5.0)

Identifier: 17.4.1.2.3.1
Parent bin: Protein biosynthesis > translation initiation > Pre-Initiation Complex (PIC) module > eIF2 Met-tRNA binding factor activity > eIF2-GDP recycling complex (eIF2B)

Genes assigned to this bin (1):
- PGR102G0694
